# One carbon pool by folate - Microlunatus phosphovorus
KEGG pathway mph00670
Organism: Microlunatus phosphovorus (Prokaryotes > Bacteria > Actinomycetota > Microlunatus)
Genes are placed on KEGG's reference pathway by orthology. The organism may not use every step.
Class: Metabolism > Metabolism of cofactors and vitamins

## Methionine degradation (module M00035, complete in this genome)
Step 1: L-Methionine => S-Adenosyl-L-methionine. Orthophosphate + Diphosphate + S-Adenosyl-L-methionine <=> ATP + L-Methionine + H2O (R00177, EC 2.5.1.6). Catalysed by S-adenosylmethionine synthetase: metK (MLP_26310).
Step 2: S-Adenosyl-L-methionine => S-Adenosyl-L-homocysteine. S-Adenosyl-L-methionine + DNA cytosine <=> S-Adenosyl-L-homocysteine + 5-Methylcytosine in DNA (R04858, EC 2.1.1.37). Catalysed by DNA (cytosine-5)-methyltransferase 1: MLP_11490, MLP_37780.
Step 3: S-Adenosyl-L-homocysteine => L-Homocysteine. S-Adenosyl-L-homocysteine + H2O <=> Adenosine + L-Homocysteine (R00192, EC 3.13.2.1). Catalysed by adenosylhomocysteinase: ahcY (MLP_39160).
Step 4: L-Serine + L-Homocysteine => L-Cystathionine. L-Serine + L-Homocysteine <=> L-Cystathionine + H2O (R01290, EC 4.2.1.22). Catalysed by cystathionine beta-synthase: cbs (MLP_44570).

## Betaine biosynthesis, choline => betaine (module M00555, complete in this genome)
Step 1: Choline => Betaine aldehyde. Choline + Acceptor <=> Betaine aldehyde + Reduced acceptor (R01025, EC 1.1.99.1). Catalysed by choline dehydrogenase: MLP_19970, MLP_20680, MLP_40800.
Step 2: Betaine aldehyde => Betaine. Betaine aldehyde + NAD+ + H2O <=> Betaine + NADH + 2 H+ (R02565, EC 1.2.1.8). Catalysed by betaine-aldehyde dehydrogenase: MLP_20690. Alternatively: Betaine aldehyde + NADP+ + H2O <=> Betaine + NADPH + 2 H+ (R02566, EC 1.2.1.8). Catalysed by betaine-aldehyde dehydrogenase: MLP_20690.

## C1-unit interconversion, prokaryotes (module M00140, partly present)
Step 1: Tetrahydrofolate <=> 5,10-Methylenetetrahydrofolate. 5,10-Methylenetetrahydrofolate + Glycine + H2O <=> Tetrahydrofolate + L-Serine (R00945, EC 2.1.2.1). Catalysed by glycine hydroxymethyltransferase: glyA (MLP_15910), glyA (MLP_20750), glyA (MLP_47200).
Step 2: 5,10-Methylenetetrahydrofolate <=> 5,10-Methenyltetrahydrofolate. 5,10-Methylenetetrahydrofolate + NADP+ <=> 5,10-Methenyltetrahydrofolate + NADPH (R01220, EC 1.5.1.5). Catalysed by methylenetetrahydrofolate dehydrogenase (NADP+) / methenyltetrahydrofolate cyclohydrolase: folD (MLP_12590).
Step 3: 5,10-Methenyltetrahydrofolate <=> 10-Formyltetrahydrofolate. 5,10-Methenyltetrahydrofolate + H2O <=> 10-Formyltetrahydrofolate + H+ (R01655, EC 3.5.4.9). Catalysed by methylenetetrahydrofolate dehydrogenase (NADP+) / methenyltetrahydrofolate cyclohydrolase: folD.
Step 4: 10-Formyltetrahydrofolate <=> Tetrahydrofolate. Reaction R00943. No gene is listed for this step.

## Further reactions
  5-Methyltetrahydrofolate <=> Tetrahydrofolate. 5-Methyltetrahydrofolate + L-Homocysteine <=> Tetrahydrofolate + L-Methionine (R00946, EC 2.1.1.13). Catalysed by 5-methyltetrahydrofolate--homocysteine methyltransferase: metH (MLP_26220).
  Tetrahydrofolate <=> 5,10-Methylenetetrahydrofolate. [Protein]-S8-aminomethyldihydrolipoyllysine + Tetrahydrofolate <=> Dihydrolipoylprotein + 5,10-Methylenetetrahydrofolate + Ammonia (R04125, EC 2.1.2.10). Catalysed by glycine cleavage system T protein (aminomethyltransferase): gcvT (MLP_42150).
  5,10-Methylenetetrahydrofolate <=> Dihydrofolate. dUMP + 5,10-Methylenetetrahydrofolate <=> Dihydrofolate + dTMP (R02101, EC 2.1.1.45). Catalysed by thymidylate synthase: thyA (MLP_38780).
  Dihydrofolate <=> Tetrahydrofolate. Tetrahydrofolate + NAD+ <=> Dihydrofolate + NADH + H+ (R00936, EC 1.5.1.3). Catalysed by dihydrofolate reductase: folA (MLP_38770).
  Dihydrofolate <=> Tetrahydrofolate. Tetrahydrofolate + NADP+ <=> Dihydrofolate + NADPH + H+ (R00939, EC 1.5.1.3). Catalysed by dihydrofolate reductase: folA.
  5,10-Methylenetetrahydrofolate => 5-Methyltetrahydrofolate. 5-Methyltetrahydrofolate + NAD+ <=> 5,10-Methylenetetrahydrofolate + NADH + H+ (R07168, EC 1.5.1.54). Catalysed by methylenetetrahydrofolate reductase (NADH): metF (MLP_41480).
  5,10-Methenyltetrahydrofolate => Folinic acid. Folinic acid <=> 5,10-Methenyltetrahydrofolate + H2O (R02300, EC 2.1.2.10). Catalysed by glycine cleavage system T protein (aminomethyltransferase): gcvT.
  Folinic acid => 5,10-Methenyltetrahydrofolate. ATP + Folinic acid + H+ <=> ADP + Orthophosphate + 5,10-Methenyltetrahydrofolate (R02301, EC 6.3.3.2). Catalysed by 5-formyltetrahydrofolate cyclo-ligase: MLP_45750.
  5,10-Methenyltetrahydrofolate => Tetrahydrofolate. 5'-Phosphoribosylglycinamide + 5,10-Methenyltetrahydrofolate + H2O <=> 5'-Phosphoribosyl-N-formylglycinamide + Tetrahydrofolate (R04326, EC 2.1.2.2). Catalysed by phosphoribosylglycinamide formyltransferase 1: purN (MLP_12570).
  10-Formyltetrahydrofolate => Tetrahydrofolate. 10-Formyltetrahydrofolate + H2O <=> Formate + Tetrahydrofolate (R00944, EC 3.5.1.10). Catalysed by formyltetrahydrofolate deformylase: purU (MLP_04490).
  10-Formyltetrahydrofolate <=> Tetrahydrofolate. 10-Formyltetrahydrofolate + 5'-Phosphoribosylglycinamide <=> Tetrahydrofolate + 5'-Phosphoribosyl-N-formylglycinamide (R04325, EC 2.1.2.2). Catalysed by phosphoribosylglycinamide formyltransferase 1: purN.
  10-Formyltetrahydrofolate <=> Tetrahydrofolate. 10-Formyltetrahydrofolate + 1-(5'-Phosphoribosyl)-5-amino-4-imidazolecarboxamide <=> Tetrahydrofolate + 1-(5'-Phosphoribosyl)-5-formamido-4-imidazolecarboxamide (R04560, EC 2.1.2.3). Catalysed by phosphoribosylaminoimidazolecarboxamide formyltransferase / IMP cyclohydrolase: purH (MLP_12580), MLP_25560.
  L-Homocysteine => L-Methionine. S-Methyl-L-methionine + L-Homocysteine <=> 2 L-Methionine (R11063, EC 2.1.1.10). Catalysed by homocysteine S-methyltransferase: mmuM (MLP_51640).
  Folate => Tetrahydrofolate. Tetrahydrofolate + 2 NAD+ <=> Folate + 2 NADH + 2 H+ (R00937, EC 1.5.1.3). Catalysed by dihydrofolate reductase: folA.
  Folate => Tetrahydrofolate. Tetrahydrofolate + 2 NADP+ <=> Folate + 2 NADPH + 2 H+ (R00940, EC 1.5.1.3). Catalysed by dihydrofolate reductase: folA.
  Folate <=> Dihydrofolate. Dihydrofolate + NAD+ <=> Folate + NADH + H+ (R02235, EC 1.5.1.3). Catalysed by dihydrofolate reductase: folA.
  Folate <=> Dihydrofolate. Dihydrofolate + NADP+ <=> Folate + NADPH + H+ (R02236, EC 1.5.1.3). Catalysed by dihydrofolate reductase: folA.

## Other genes on the map
  gcvP (MLP_23880): glycine dehydrogenase [K00281; EC 1.4.4.2]
  lpd (MLP_25400): dihydrolipoamide dehydrogenase [K00382; EC 1.8.1.4]
  lpd (MLP_42220): dihydrolipoamide dehydrogenase [K00382; EC 1.8.1.4]
  gcvH (MLP_23820): glycine cleavage system H protein [K02437]

## Modules complete in this genome
  Methionine degradation (M00035)
  Betaine biosynthesis, choline => betaine (M00555)
  Glycine cleavage system (M00621)
